L-homocysteine biosynthesis in Empedobacter brevis NBRC 14943 = ATCC 43319

Class: Amino-acid biosynthesis. Proteins placed by automatic annotation (unreviewed entries).

Sub-pathway: L-homocysteine from S-adenosyl-L-homocysteine
Step 1 of 1: adenosylhomocysteinase (EC 3.13.2.1). Genes: ahcY (EB1_29000, A0A511NJX7)
  S-adenosyl-L-homocysteine + H2O = L-homocysteine + adenosine [RHEA:21708]
